Polypeptide chain elongation in Pseudolysinimonas yzui

Class: Protein biosynthesis. Proteins placed by automatic annotation (unreviewed entries).

Other members. Genes: efp (GCM10011600_07140, A0A8J3M2S2)
